Polyketide sugar unit biosynthesis - Flavobacterium commune
KEGG pathway fcm00523
Organism: Flavobacterium commune (Prokaryotes > Bacteria > Bacteroidota > Flavobacterium)
Genes are placed on KEGG's reference pathway by orthology. The organism may not use every step.
Class: Metabolism > Metabolism of terpenoids and polyketides

[dTDP-L-Rha biosynthesis, Glc-1P => dTDP-L-Rha (module M00793, complete in this genome)]
1. D-Glucose 1-phosphate => dTDP-glucose. dTTP + D-Glucose 1-phosphate <=> Diphosphate + dTDP-glucose (R02328, EC 2.7.7.24). Catalysed by glucose-1-phosphate thymidylyltransferase: BIW12_03240, BIW12_06345, BIW12_15865.
2. dTDP-glucose => dTDP-4-oxo-6-deoxy-D-glucose. dTDP-glucose <=> dTDP-4-oxo-6-deoxy-D-glucose + H2O (R06513, EC 4.2.1.46). Catalysed by dTDP-glucose 4,6-dehydratase: BIW12_03245, BIW12_06480.
3. dTDP-4-oxo-6-deoxy-D-glucose <=> dTDP-4-dehydro-beta-L-rhamnose (R06514, EC 5.1.3.13). Catalysed by dTDP-4-dehydrorhamnose 3,5-epimerase: BIW12_03255.
4. dTDP-4-dehydro-beta-L-rhamnose => dTDP-L-rhamnose. dTDP-L-rhamnose + NADP+ <=> dTDP-4-dehydro-beta-L-rhamnose + NADPH + H+ (R02777, EC 1.1.1.133). Catalysed by dTDP-4-dehydrorhamnose reductase: BIW12_03250.

[Compounds on the reference map, across all species]
D-Glucose 1-phosphate; dTDP-4-dehydro-beta-L-rhamnose; dTDP-glucose; dTDP-6-deoxy-beta-L-talose; dTDP-L-rhamnose; dTDP-4-amino-4,6-dideoxy-D-glucose; dTDP-D-glucuronate; dTDP-3,4-dioxo-2,6-dideoxy-D-glucose; dTDP-D-fucose; dTDP-4-dimethylamino-4,6-dideoxy-5-C-methyl-D-allose; dTDP-4-oxo-5-C-methyl-L-rhamnose; dTDP-4-amino-4,6-dideoxy-5-C-methyl-D-allose; dTDP-4-oxo-6-deoxy-D-glucose; dTDP-3-oxo-6-deoxy-D-glucose; dTDP-3-oxo-4,6-dideoxy-D-glucose; dTDP-3-amino-3,4,6-trideoxy-D-glucose; dTDP-D-desosamine; dTDP-6-deoxy-D-allose; dTDP-3-methyl-4-oxo-2,6-dideoxy-L-allose; dTDP-L-mycarose; Maltol; dTDP-L-megosamine; dTDP-L-olivose; dTDP-L-oleandrose; dTDP-4-oxo-2,6-dideoxy-D-glucose; dTDP-3-amino-3,6-dideoxy-D-glucose; dTDP-4-oxo-6-deoxy-D-allose; dTDP-4-oxo-2,6-dideoxy-L-mannose; dTDP-4-oxo-2,6-dideoxy-D-allose; dTDP-D-mycaminose; dTDP-3-amino-2,3,6-trideoxy-4-keto-D-glucose; dTDP-5-dimethyl-L-lyxose; dTDP-3-oxo-2,6-dideoxy-D-glucose; dTDP-2,6-dideoxy-D-kanosamine; dTDP-D-angolosamine; dTDP-4-oxo-2,3,6-trideoxy-D-glucose; dTDP-4-amino-2,3,4,6-tetradeoxy-D-glucose; dTDP-D-forosamine; dTDP-3-methyl-4-oxo-2,6-dideoxy-D-glucose; dTDP-3-amino-3,6-dideoxy-alpha-D-galactopyranose; dTDP-3-dimethylamino-3,6-dideoxy-alpha-D-galactopyranose; dTDP-3-dehydro-6-deoxy-alpha-D-galactopyranose; dTDP-3-acetamido-3,6-dideoxy-alpha-D-galactopyranose; dTDP-alpha-D-fucofuranose; dTDP-3-O-methyl-4-oxo-2,6-dideoxy-L-mannose; dTDP-3-N,N-dimethylamino-2,3,6-trideoxy-4-keto-D-glucose; dTDP-3-N,N-dimethylamino-4-oxo-2,3,6-trideoxy-L-allose; dTDP-4-hydroxyamino-4,6-dideoxy-alpha-D-glucose; dTDP-4-deoxy-4-thio-alpha-D-digitoxose; dTDP-3-O-methyl-beta-L-rhamnose; dTDP-4-oxo-alpha-D-xylose; dTDP-4-oxo-2-deoxy-alpha-D-pentos-2-ene; dTDP-4-oxo-2-deoxy-beta-L-xylose; dTDP-4-amino-2,4-dideoxy-beta-L-xylose; dTDP-4-methylamino-2,4-dideoxy-beta-L-xylose; dTDP-4-ethylamino-3-O-methyl-2,4-dideoxy-L-threo-pentopyranose; dTDP-3-methyl-4-oxo-alpha-D-ribopyranose; dTDP-madurosamine

[Modules complete in this genome]
* dTDP-L-Rha biosynthesis, Glc-1P => dTDP-L-Rha (M00793)

[Related pathways]
* Novobiocin biosynthesis; Amino sugar and nucleotide sugar metabolism; Streptomycin biosynthesis
